Solute transport > carrier-mediated transport > IT superfamily > phosphate transporter (PHO)
Asparagus officinalis, MapMan bin assignment (PLAZA 5.0)

Identifier: 24.2.7.4
Parent bin: Solute transport > carrier-mediated transport > IT superfamily

Genes assigned to this bin (2):
- evm.TU.AsparagusV1_01.2796.V1.1
- evm.TU.AsparagusV1_07.1953.V1.1
